Organism: Durio zibethinus
Source: MapMan bin assignment (PLAZA 5.0)

Subgroup 1 (3):
Duzib138G0307, Duzib211G0273, Duzib150G0665

Glycohydrolase (1):
Duzib128G1428

MapMan bin: Protein modification > ADP-ribosylation
Identifier: 18.5
Parent bin: Protein modification
Child terms with annotated genes: Protein modification > ADP-ribosylation > protein ADP-ribosyltransferase (PARP) (3); Protein modification > ADP-ribosylation > poly(ADP-ribose) glycohydrolase (PARG) (1)
